DNA replication in Neobittarella massiliensis (ex Bilen et al. 2018)

Class: Genetic information processing. Proteins placed by automatic annotation (unreviewed entries).

Member: ribonucleoside-diphosphate reductase (EC 1.17.4.1). Genes: H8K20_06270 (A0A8J6ILQ9), H8K20_09515 (A0A8J6IMW2), H8K20_06265 (A0A8J6IP98)
  a 2'-deoxyribonucleoside 5'-diphosphate + [thioredoxin]-disulfide + H2O = a ribonucleoside 5'-diphosphate + [thioredoxin]-dithiol [RHEA:23252]
